Phospholipid metabolism in Vreelandella sulfidaeris

Class: Lipid metabolism. Proteins placed by automatic annotation (unreviewed entries).

Member: acyl phosphate:glycerol-3-phosphate acyltransferase (EC 2.3.1.275). Genes: plsY (DQ400_07640, A0A365TQN7)
  an acyl phosphate + sn-glycerol 3-phosphate = a 1-acyl-sn-glycero-3-phosphate + phosphate [RHEA:34075]
Member: phosphate acyltransferase (EC 2.3.1.274). Genes: plsX (DQ400_01960, A0A365TWC4)
  a fatty acyl-[ACP] + phosphate = an acyl phosphate + holo-[ACP] [RHEA:42292]
